Pathway: Xylene degradation - Bradyrhizobium arachidis
KEGG pathway barh00622
Organism: Bradyrhizobium arachidis (Prokaryotes > Bacteria > Alphaproteobacteria > Bradyrhizobium)
Projected from a reference pathway through KEGG orthologs, so not all of it need apply to this organism.
Class: Metabolism > Xenobiotics biodegradation and metabolism

Reactions:
* p-Cumate => cis-2,3-Dihydroxy-2,3-dihydro-p-cumate. p-Cumate + Oxygen + NADH + H+ <=> cis-2,3-Dihydroxy-2,3-dihydro-p-cumate + NAD+ (R05247, EC 1.14.12.25). Catalysed by p-cumate 2,3-dioxygenase subunit alpha: WN72_35375; p-cumate 2,3-dioxygenase subunit beta: WN72_35380; p-cumate 2,3-dioxygenase ferredoxin component: WN72_35390.
* cis-2,3-Dihydroxy-2,3-dihydro-p-cumate => 2,3-Dihydroxy-p-cumate. cis-2,3-Dihydroxy-2,3-dihydro-p-cumate + NAD+ <=> 2,3-Dihydroxy-p-cumate + NADH + H+ (R05240, EC 1.3.1.58). Catalysed by 2,3-dihydroxy-2,3-dihydro-p-cumate dehydrogenase: WN72_35385.
* 2,3-Dihydroxy-p-cumate => 2-Hydroxy-3-carboxy-6-oxo-7-methylocta-2,4-dienoate. 2,3-Dihydroxy-p-cumate + Oxygen <=> 2-Hydroxy-3-carboxy-6-oxo-7-methylocta-2,4-dienoate (R05248, EC 1.13.11.-). Catalysed by 2,3-dihydroxy-p-cumate/2,3-dihydroxybenzoate 3,4-dioxygenase: WN72_35400, WN72_35405.
* 2-Hydroxy-2,4-pentadienoate => 4-Hydroxy-2-oxopentanoate. 2-Hydroxy-2,4-pentadienoate + H2O <=> 4-Hydroxy-2-oxopentanoate (R02601, EC 4.2.1.80). Catalysed by 2-keto-4-pentenoate hydratase: WN72_01130, WN72_14720, WN72_22860, WN72_32355.
* 4-Methylcatechol => 2-Hydroxy-5-methyl-cis,cis-muconic semialdehyde. 4-Methylcatechol + Oxygen <=> 2-Hydroxy-5-methyl-cis,cis-muconic semialdehyde (R05295, EC 1.13.11.2). Catalysed by catechol 2,3-dioxygenase: WN72_41555, WN72_46500.
* 2-Hydroxy-5-methyl-cis,cis-muconate <=> 2-Oxo-5-methyl-cis-muconate (R05389, EC 5.3.2.6). Catalysed by 4-oxalocrotonate tautomerase: WN72_21705, WN72_27740, WN72_29360, WN72_33000, WN72_42430.
* 2,3-Dihydroxytoluene => 2-Hydroxy-6-keto-2,4-heptadienoate. 2,3-Dihydroxytoluene + Oxygen <=> 2-Hydroxy-6-keto-2,4-heptadienoate (R04089, EC 1.13.11.2). Catalysed by catechol 2,3-dioxygenase: WN72_41555, WN72_46500.
